A KEGG organism pathway
Organism: Paenibacillus durus (Prokaryotes > Bacteria > Bacilli > Paenibacillus)
Genes are placed on KEGG's reference pathway by orthology. The organism may not use every step.

[Genes]
  PDUR_25350: UDP-phosphate N-acetylglucosaminyl 1-phosphate transferase [K02851; EC 2.7.8.33, 2.7.8.35]

Name of this pathway: O-Antigen repeat unit biosynthesis - Paenibacillus durus
KEGG pathway pdu00542
Class: Metabolism > Glycan biosynthesis and metabolism
